One subsystem of EMBL GEMs Natronincola ferrireducens DSM 18346, a genome-scale metabolic model of Natronincola ferrireducens DSM 18346: 4 reactions.
The model file names no subsystems; reactions are grouped by the subsystem or pathway that their identifiers have in BiGG, VMH, KEGG or MetaCyc, so a group may be only a fragment of its pathway.

reaction | equation | compartment | EC | gene rule | PMID
Galactosyltransferase LPS O antigen biosynthesis | Undecaprenyl phosphate + UDPgalactose → UMP + Undecaprenyl-diphosphate-galactose | cytosol | - | - | -
Rhamnosyl transferase LPS O antigen biosynthesis | DTDP-L-rhamnose + Undecaprenyl-diphosphate-galactose → DTDP + H+ + Undecaprenyl-diphosphate-galactose-rhamnose | cytosol | - | - | -
Mannosyl transferase LPS O antigen biosynthesis | GDP-D-mannose + Undecaprenyl-diphosphate-galactose-rhamnose → GDP + H+ + Undecaprenyl-diphosphate-galactose-rhamnose-mannose | cytosol | - | - | -
Abequosyl transferase LPS O antigen biosynthesis | Undecaprenyl-diphosphate-galactose-rhamnose-mannose + CDP-abequose → CDP + H+ + Undecaprenyl diphosphate galactose-rhamnose-mannose-abequose | cytosol | - | - | -

Subsystem: Lipopolysaccharide Biosynthesis / Recycling